Regulon: Eucgr.B02575 targets
Species: Eucalyptus grandis
Database: PlantRegMap
Method: promoter scan with the factor's binding motif, no further support

Genes with the motif in their promoter (432):
Eucgr.G00179, Eucgr.E04369, Eucgr.K03191, Eucgr.A01711, Eucgr.B01966, Eucgr.L01283, Eucgr.I02666, Eucgr.F04171, Eucgr.J03200, Eucgr.G00558, Eucgr.G01454, Eucgr.F01573, Eucgr.C03740, Eucgr.A00687, Eucgr.J01788, Eucgr.F00385, Eucgr.F00657, Eucgr.F03192, Eucgr.H02864, Eucgr.B02424, Eucgr.E03664, Eucgr.A01409, Eucgr.K02522, Eucgr.K02106, Eucgr.H04389,
Eucgr.D01570, Eucgr.F03992, Eucgr.A01560, Eucgr.D02369, Eucgr.K02412, Eucgr.L02940, Eucgr.K00285, Eucgr.B01872, Eucgr.C01991, Eucgr.I00345, Eucgr.I02594, Eucgr.H04553, Eucgr.F03169, Eucgr.A02634, Eucgr.F02554, Eucgr.C01239, Eucgr.C00933, Eucgr.H04478, Eucgr.I00117, Eucgr.G02584, Eucgr.K00126, Eucgr.I00967, Eucgr.A02034, Eucgr.K03270, Eucgr.J01977,
Eucgr.C04113, Eucgr.L00599, Eucgr.D01572, Eucgr.B01045, Eucgr.F00660, Eucgr.C00737, Eucgr.H02691, Eucgr.F03039, Eucgr.D00794, Eucgr.D00343, Eucgr.B03842, Eucgr.G02608, Eucgr.B03702, Eucgr.F03852, Eucgr.H01473, Eucgr.G01193, Eucgr.D01753, Eucgr.E04101, Eucgr.A01389, Eucgr.A02571, Eucgr.K01889, Eucgr.I00200, Eucgr.B03364, Eucgr.F03166, Eucgr.D00375,
Eucgr.K03293, Eucgr.J01065, Eucgr.I00419, Eucgr.L03529, Eucgr.G03041, Eucgr.H03089, Eucgr.J00110, Eucgr.C02659, Eucgr.B02879, Eucgr.H01485, Eucgr.J02884, Eucgr.B01643, Eucgr.F00707, Eucgr.K02483, Eucgr.K03063, Eucgr.F00166, Eucgr.G01122, Eucgr.L00837, Eucgr.G03396, Eucgr.I01180, Eucgr.K00436, Eucgr.J02764, Eucgr.I01365, Eucgr.B02100, Eucgr.F03724,
Eucgr.D01012, Eucgr.K00808, Eucgr.L00259, Eucgr.L00658, Eucgr.H04836, Eucgr.D02164, Eucgr.E02232, Eucgr.B01945, Eucgr.F03477, Eucgr.C03712, Eucgr.F03038, Eucgr.E04206, Eucgr.F01373, Eucgr.F00702, Eucgr.D00391, Eucgr.A01407, Eucgr.B00174, Eucgr.G02560, Eucgr.F02960, Eucgr.G02364, Eucgr.G02607, Eucgr.B02048, Eucgr.F02435, Eucgr.K02728, Eucgr.I01974,
Eucgr.F01158, Eucgr.F01523, Eucgr.H03032, Eucgr.C01917, Eucgr.F00373, Eucgr.H02549, Eucgr.A02724, Eucgr.E00233, Eucgr.L02122, Eucgr.D00357, Eucgr.B03340, Eucgr.F00606, Eucgr.A02252, Eucgr.I02457, Eucgr.B02752, Eucgr.L00258, Eucgr.F01642, Eucgr.K02266, Eucgr.D00692, Eucgr.G00281, Eucgr.H02573, Eucgr.F01129, Eucgr.F02862, Eucgr.C04224, Eucgr.F01513,
Eucgr.F04331, Eucgr.L00080, Eucgr.F01915, Eucgr.F00615, Eucgr.K03442, Eucgr.J01543, Eucgr.H04533, Eucgr.H01483, Eucgr.K02496, Eucgr.G03069, Eucgr.A01392, Eucgr.F03055, Eucgr.G03369, Eucgr.B01109, Eucgr.D00383, Eucgr.F00662, Eucgr.J01520, Eucgr.E01316, Eucgr.B03283, Eucgr.C03046, Eucgr.G00613, Eucgr.G01958, Eucgr.B02501, Eucgr.B03725, Eucgr.F04488,
Eucgr.G03390, Eucgr.A02422, Eucgr.E03111, Eucgr.F03851, Eucgr.D02109, Eucgr.L03606, Eucgr.H02846, Eucgr.G02950, Eucgr.K00031, Eucgr.L01721, Eucgr.F01522, Eucgr.B02194, Eucgr.D02080, Eucgr.I01783, Eucgr.K01350, Eucgr.K03136, Eucgr.F02262, Eucgr.C00727, Eucgr.J01521, Eucgr.C00550, Eucgr.B00947, Eucgr.C03754, Eucgr.F02298, Eucgr.F00411, Eucgr.H01388,
Eucgr.I01944, Eucgr.D01831, Eucgr.H02489, Eucgr.J00167, Eucgr.K01502, Eucgr.G03218, Eucgr.I02043, Eucgr.K01151, Eucgr.F00987, Eucgr.L00030, Eucgr.B02564, Eucgr.L00496, Eucgr.H00684, Eucgr.A01500, Eucgr.G01764, Eucgr.A00093, Eucgr.F02886, Eucgr.C01990, Eucgr.G01603, Eucgr.E03257, Eucgr.D00829, Eucgr.F02164, Eucgr.A01792, Eucgr.A02767, Eucgr.A02374,
Eucgr.I02472, Eucgr.J01232, Eucgr.C04213, Eucgr.C02512, Eucgr.L01931, Eucgr.F00816, Eucgr.L03494, Eucgr.D02562, Eucgr.F04119, Eucgr.L00365, Eucgr.C04284, Eucgr.E01148, Eucgr.E01035, Eucgr.C00880, Eucgr.I01867, Eucgr.H01198, Eucgr.E01216, Eucgr.H00118, Eucgr.B00406, Eucgr.C03858, Eucgr.F02423, Eucgr.J00553, Eucgr.J00643, Eucgr.J00135, Eucgr.K03108,
Eucgr.K00354, Eucgr.C01625, Eucgr.K02738, Eucgr.H04369, Eucgr.D00816, Eucgr.F00654, Eucgr.B02877, Eucgr.L00302, Eucgr.E02135, Eucgr.L00665, Eucgr.J02491, Eucgr.F02001, Eucgr.F04168, Eucgr.E03858, Eucgr.H00612, Eucgr.J02036, Eucgr.F04317, Eucgr.L02649, Eucgr.G01934, Eucgr.K00181, Eucgr.F01303, Eucgr.K00439, Eucgr.F02386, Eucgr.J02580, Eucgr.H02548,
Eucgr.K00567, Eucgr.A02468, Eucgr.H03220, Eucgr.F01446, Eucgr.E01447, Eucgr.G02479, Eucgr.F02749, Eucgr.K02431, Eucgr.B00368, Eucgr.E01119, Eucgr.G00024, Eucgr.C00557, Eucgr.J03123, Eucgr.H03136, Eucgr.G00184, Eucgr.I00560, Eucgr.K01353, Eucgr.G02591, Eucgr.G01173, Eucgr.K01943, Eucgr.I01209, Eucgr.A02281, Eucgr.J01000, Eucgr.I01762, Eucgr.F00682,
Eucgr.J01233, Eucgr.D00606, Eucgr.J02216, Eucgr.H01077, Eucgr.C00592, Eucgr.L00279, Eucgr.K00770, Eucgr.B00459, Eucgr.F02600, Eucgr.H04062, Eucgr.E00727, Eucgr.K02031, Eucgr.C00430, Eucgr.K02904, Eucgr.I01788, Eucgr.D00176, Eucgr.C01210, Eucgr.F04099, Eucgr.H02496, Eucgr.H01395, Eucgr.H01534, Eucgr.C00402, Eucgr.F00709, Eucgr.H02028, Eucgr.G02932,
Eucgr.I01935, Eucgr.C02845, Eucgr.B02711, Eucgr.D02575, Eucgr.C00835, Eucgr.K02718, Eucgr.G01181, Eucgr.F00693, Eucgr.H04570, Eucgr.D00307, Eucgr.B03272, Eucgr.F00591, Eucgr.E03510, Eucgr.A02636, Eucgr.C00688, Eucgr.A02956, Eucgr.B01568, Eucgr.D01832, Eucgr.F02042, Eucgr.A01435, Eucgr.G00694, Eucgr.A02725, Eucgr.F02592, Eucgr.G02405, Eucgr.B03693,
Eucgr.B02654, Eucgr.C01115, Eucgr.L00480, Eucgr.B01274, Eucgr.G00171, Eucgr.I01846, Eucgr.K00437, Eucgr.H02321, Eucgr.E01601, Eucgr.A02355, Eucgr.C00578, Eucgr.H00150, Eucgr.B02758, Eucgr.F04340, Eucgr.G00188, Eucgr.A01703, Eucgr.C03859, Eucgr.C03015, Eucgr.C02857, Eucgr.I00559, Eucgr.B01088, Eucgr.J02481, Eucgr.E03237, Eucgr.H03126, Eucgr.D02110,
Eucgr.C01272, Eucgr.E04275, Eucgr.J00523, Eucgr.J00033, Eucgr.F01307, Eucgr.B02328, Eucgr.H03859, Eucgr.C02575, Eucgr.A00291, Eucgr.G01453, Eucgr.K01649, Eucgr.K01495, Eucgr.F00165, Eucgr.H04265, Eucgr.A02671, Eucgr.F03463, Eucgr.F00634, Eucgr.K02265, Eucgr.F00227, Eucgr.C03131, Eucgr.A02301, Eucgr.H00213, Eucgr.J02684, Eucgr.L02679, Eucgr.G00189,
Eucgr.L01099, Eucgr.F00700, Eucgr.G02765, Eucgr.C02895, Eucgr.K02903, Eucgr.D01049, Eucgr.A01205, Eucgr.J00695, Eucgr.F01413, Eucgr.A01683, Eucgr.H01609, Eucgr.B01637, Eucgr.B00570, Eucgr.C03192, Eucgr.F02488, Eucgr.C01677, Eucgr.D01447, Eucgr.D01544, Eucgr.F00192, Eucgr.L02639, Eucgr.C00449, Eucgr.I00851, Eucgr.G01359, Eucgr.B03828, Eucgr.I02392,
Eucgr.I00992, Eucgr.E03215, Eucgr.B03901, Eucgr.H04652, Eucgr.C01932, Eucgr.F03474, Eucgr.E01068
